Organism: Linum usitatissimum
Source: PlantRegMap

Targets with a motif in a conserved element (147):
Lus10000545.g, Lus10000609.g, Lus10001528.g, Lus10002288.g, Lus10002326.g, Lus10002762.g, Lus10003435.g, Lus10003503.g, Lus10003569.g, Lus10003797.g, Lus10003798.g, Lus10004148.g, Lus10004437.g, Lus10004600.g, Lus10005272.g, Lus10005467.g, Lus10005468.g, Lus10006046.g, Lus10006065.g, Lus10006246.g, Lus10006306.g, Lus10006332.g, Lus10006379.g, Lus10006380.g, Lus10006474.g,
Lus10006613.g, Lus10007746.g, Lus10007811.g, Lus10008229.g, Lus10008322.g, Lus10008324.g, Lus10008347.g, Lus10008354.g, Lus10008588.g, Lus10008771.g, Lus10008777.g, Lus10009072.g, Lus10009176.g, Lus10009400.g, Lus10009427.g, Lus10010487.g, Lus10010488.g, Lus10010806.g, Lus10011096.g, Lus10011488.g, Lus10012225.g, Lus10012275.g, Lus10013949.g, Lus10014012.g, Lus10014195.g,
Lus10014196.g, Lus10014222.g, Lus10015067.g, Lus10015070.g, Lus10015392.g, Lus10015519.g, Lus10015727.g, Lus10015804.g, Lus10016005.g, Lus10016315.g, Lus10016349.g, Lus10016400.g, Lus10016852.g, Lus10016956.g, Lus10016957.g, Lus10017139.g, Lus10017220.g, Lus10017387.g, Lus10019219.g, Lus10019307.g, Lus10019350.g, Lus10019918.g, Lus10020093.g, Lus10020671.g, Lus10021279.g,
Lus10021280.g, Lus10021904.g, Lus10022038.g, Lus10022130.g, Lus10022527.g, Lus10022626.g, Lus10022719.g, Lus10022808.g, Lus10022860.g, Lus10023018.g, Lus10023053.g, Lus10023054.g, Lus10023450.g, Lus10023537.g, Lus10023538.g, Lus10024384.g, Lus10024733.g, Lus10024963.g, Lus10025112.g, Lus10025374.g, Lus10025817.g, Lus10026488.g, Lus10026702.g, Lus10026879.g, Lus10027074.g,
Lus10027111.g, Lus10027712.g, Lus10027737.g, Lus10028263.g, Lus10029232.g, Lus10029295.g, Lus10029576.g, Lus10030223.g, Lus10030301.g, Lus10030546.g, Lus10030727.g, Lus10031293.g, Lus10031486.g, Lus10031516.g, Lus10031787.g, Lus10032522.g, Lus10033223.g, Lus10033652.g, Lus10033841.g, Lus10033880.g, Lus10033896.g, Lus10034566.g, Lus10034936.g, Lus10036599.g, Lus10036860.g,
Lus10037111.g, Lus10037237.g, Lus10037245.g, Lus10037416.g, Lus10037939.g, Lus10038284.g, Lus10039366.g, Lus10039367.g, Lus10039413.g, Lus10039596.g, Lus10039719.g, Lus10039720.g, Lus10039900.g, Lus10040126.g, Lus10040422.g, Lus10040624.g, Lus10041188.g, Lus10041296.g, Lus10041718.g, Lus10041807.g, Lus10042527.g, Lus10042582.g

Regulon: Lus10038670.g targets
